A KEGG organism pathway
Organism: Niabella insulamsoli (Prokaryotes > Bacteria > Bacteroidota > Niabella)
Derived from the reference map by orthology, which does not show that the pathway is active here.
Only part of this genome's gene assignments is listed here.

[Reaction sequence 1 (genes listed for only part of it)]
1) beta-D-Glucose 6-phosphate => D-Glucono-1,5-lactone 6-phosphate. Reaction R02736 or R10907.
2) D-Glucono-1,5-lactone 6-phosphate => 6-Phospho-D-gluconate. D-Glucono-1,5-lactone 6-phosphate + H2O <=> 6-Phospho-D-gluconate (R02035, EC 3.1.1.31). Catalysed by 6-phosphogluconolactonase: pgl (ABDK00_016430).
3) 6-Phospho-D-gluconate => D-Ribulose 5-phosphate. 6-Phospho-D-gluconate + NADP+ <=> D-Ribulose 5-phosphate + CO2 + NADPH + H+ (R01528, EC 1.1.1.44). Catalysed by 6-phosphogluconate dehydrogenase: gndA (ABDK00_016420), gnd (ABDK00_017390). Alternatively: 6-Phospho-D-gluconate + NAD+ <=> D-Ribulose 5-phosphate + CO2 + NADH + H+ (R10221, EC 1.1.1.343). Catalysed by 6-phosphogluconate dehydrogenase: gndA, gnd.
4) D-Ribulose 5-phosphate <=> D-Xylulose 5-phosphate. Reaction R01529.
5) From the product of step 3: D-Ribulose 5-phosphate <=> D-Ribose 5-phosphate. D-Ribose 5-phosphate <=> D-Ribulose 5-phosphate (R01056, EC 5.3.1.6). Catalysed by ribose 5-phosphate isomerase A: rpiA (ABDK00_002635); ribose 5-phosphate isomerase B: rpiB (ABDK00_018380).
6) D-Ribose 5-phosphate + D-Xylulose 5-phosphate <=> Sedoheptulose 7-phosphate + D-Glyceraldehyde 3-phosphate. Reaction R01641.
7) Sedoheptulose 7-phosphate + D-Glyceraldehyde 3-phosphate <=> D-Erythrose 4-phosphate + D-Fructose 6-phosphate (R08575, EC 2.2.1.2). Catalysed by transaldolase: fsa (ABDK00_002390).
8) D-Erythrose 4-phosphate + D-Xylulose 5-phosphate <=> D-Fructose 6-phosphate + D-Glyceraldehyde 3-phosphate. Reaction R01067.
9) D-Fructose 6-phosphate <=> alpha-D-Glucose 6-phosphate. alpha-D-Glucose 6-phosphate <=> D-Fructose 6-phosphate (R13199, EC 5.3.1.9). Catalysed by glucose-6-phosphate isomerase: pgi (ABDK00_012890).
10) alpha-D-Glucose 6-phosphate <=> beta-D-Glucose 6-phosphate (R02739, EC 5.3.1.9). Catalysed by glucose-6-phosphate isomerase: pgi.

[Reaction sequence 2 (genes listed for only part of it)]
1) D-Ribulose 5-phosphate + Formaldehyde <=> D-arabino-Hex-3-ulose 6-phosphate. Reaction R05338.
2) D-arabino-Hex-3-ulose 6-phosphate <=> D-Fructose 6-phosphate. Reaction R05339.
3) D-Fructose 6-phosphate => D-Fructose 1,6-bisphosphate. ATP + D-Fructose 6-phosphate <=> ADP + D-Fructose 1,6-bisphosphate (R00756, EC 2.7.1.11). Catalysed by ATP-dependent phosphofructokinase / diphosphate-dependent phosphofructokinase: ABDK00_010000.
4) D-Fructose 1,6-bisphosphate <=> D-Glyceraldehyde 3-phosphate. D-Fructose 1,6-bisphosphate <=> Glycerone phosphate + D-Glyceraldehyde 3-phosphate (R01068, EC 4.1.2.13). Catalysed by fructose-bisphosphate aldolase, class II: fbaA (ABDK00_011045).

[Further reactions]
  2-Dehydro-3-deoxy-6-phospho-D-gluconate <=> D-Glyceraldehyde 3-phosphate + Pyruvate (R05605, EC 4.1.2.14). Catalysed by 2-dehydro-3-deoxyphosphogluconate aldolase / (4S)-4-hydroxy-2-oxoglutarate aldolase: ABDK00_003250.
  D-Fructose 6-phosphate <=> D-Fructose 1,6-bisphosphate. Diphosphate + D-Fructose 6-phosphate <=> Orthophosphate + D-Fructose 1,6-bisphosphate (R00764, EC 2.7.1.90). Catalysed by ATP-dependent phosphofructokinase / diphosphate-dependent phosphofructokinase: ABDK00_010000.
  alpha-D-Glucose 6-phosphate <=> beta-D-Fructose 6-phosphate (R02740, EC 5.3.1.9). Catalysed by glucose-6-phosphate isomerase: pgi.

Name of this pathway: Pentose phosphate pathway - Niabella insulamsoli
KEGG pathway nij00030
Class: Metabolism > Carbohydrate metabolism

[Modules complete in this genome]
  Pentose phosphate pathway, non-oxidative phase, fructose-6P => ribose-5P (M00007)
